Organism: Micromonospora arborensis. Proteins placed by automatic annotation (unreviewed entries).

Sub-pathway: dUMP from dCTP
Step 1 of 1: dCTP deaminase (dUMP-forming) (EC 3.5.4.30). Genes: dcd (C7C45_07455, A0A318NN26)
  dCTP + 2 H2O = dUMP + NH4(+) + diphosphate [RHEA:19205]

Sub-pathway: dUMP from dCTP (dUTP route)
Step 2 of 2: dUTP diphosphatase (EC 3.6.1.23). Genes: dut (C7C45_10160, A0A318NLH7)
  dUTP + H2O = dUMP + diphosphate + H(+) [RHEA:10248]

Pathway: dUMP biosynthesis (pyrimidine metabolism) in Micromonospora arborensis.
